One subsystem of EMBL GEMs Moraxella macacae 0408225, a genome-scale metabolic model of Moraxella macacae 0408225: 23 reactions and 17 genes.
The model file names no subsystems; reactions are grouped by the subsystem or pathway that their identifiers have in BiGG, VMH, KEGG or MetaCyc, so a group may be only a fragment of its pathway.

reaction | equation | compartment | EC | gene rule | PMID
L-alanyl-gamma-L-glutamate peptidase | L-alanine-L-glutamate + H2O → L-Alanine + L-Glutamate | cytosol | 3.4.13.18 | WP_009767327.1 | -
Murein D,D-endopeptidase (murein5px4p) (periplasm) | H2O + Two disacharide linked murein units, pentapeptide crosslinked tetrapeptide (A2pm->D-ala) (middle of chain) → Two linked disacharide pentapeptide and tetrapeptide murein units (uncrosslinked, middle of chain) | periplasm | - | WP_009501581.1 | -
Murein D,D-endopeptidase (murein4px4px4p) (periplasm) | H2O + Three disacharide linked murein units (tetrapeptide crosslinked tetrapeptide (A2pm->D-ala) & tetrapeptide corsslinked tetrapeptide (A2pm->D-ala)) (middle of chain) → Three disacharide linked murein units (tetrapeptide crosslinked tetrapeptide (A2pm->D-ala), one uncrosslinked tetrapaptide) (middle of chain) | periplasm | - | WP_009501581.1 | -
Murein lytic transglycosylase (murein4px4p4p) (periplasm) | Three disacharide linked murein units (tetrapeptide crosslinked tetrapeptide (A2pm->D-ala), one uncrosslinked tetrapaptide) (middle of chain) → N-Acetyl-D-glucosamine(anhydrous)N-Acetylmuramyl-tetrapeptide + Two disacharide linked murein units, tetrapeptide corsslinked tetrapeptide (A2pm->D-ala) (middle of chain) | periplasm | - | WP_009501217.1 or WP_009501587.1 or WP_009501803.1 or WP_009502166.1 or WP_040624765.1 or WP_083874871.1 | -
GlcNAc-anhMurNAc tetrapeptide transport in via proton symport (periplasm) | N-Acetyl-D-glucosamine(anhydrous)N-Acetylmuramyl-tetrapeptide [periplasm] + H+ [periplasm] → N-Acetyl-D-glucosamine(anhydrous)N-Acetylmuramyl-tetrapeptide [cytosol] + H+ [cytosol] | several | - | WP_009501809.1 | -
N-Acetyl-D-glucosamine(anhydrous)N-Acetylmuramyl-tetrapeptide amidase | N-Acetyl-D-glucosamine(anhydrous)N-Acetylmuramyl-tetrapeptide + H2O → L-alanine-D-glutamate-meso-2,6-diaminoheptanedioate-D-alanine + N-Acetyl-D-glucosamine(anhydrous)N-Acetylmuramic acid | cytosol | - | WP_009501417.1 | -
UDP-N-acetylmuramate:L-alanyl-gamma-D-glutamyl-meso-diaminopimelate-D-alanine ligase | L-alanine-D-glutamate-meso-2,6-diaminoheptanedioate-D-alanine + ATP + UDP-N-acetylmuramate → ADP + H+ + Phosphate + UDP-N-acetylmuramoyl-L-alanyl-D-gamma-glutamyl-meso-2,6-diaminopimelate-D-alanine | cytosol | - | WP_009767022.1 | -
UDP-N-acetylmuramoyl-L-alanyl-D-gamma-glutamyl-meso-2,6-diaminopimelate-D-alanine L,D-carboxypeptidase | H2O + UDP-N-acetylmuramoyl-L-alanyl-D-gamma-glutamyl-meso-2,6-diaminopimelate-D-alanine → D-Alanine + UDP-N-acetylmuramoyl-L-alanyl-D-gamma-glutamyl-meso-2,6-diaminopimelate | cytosol | - | - | -
N-Acetyl-D-glucosamine(anhydrous)N-Acetylmuramyl beta -1,4-N-acetylglucosaminidase | N-Acetyl-D-glucosamine(anhydrous)N-Acetylmuramic acid + H2O → N-Acetyl-D-glucosamine + 1,6-anhydrous-N-Acetylmuramate | cytosol | - | WP_009767502.1 | -
N-acetylglucosamine kinase | N-Acetyl-D-glucosamine + ATP → N-Acetyl-D-glucosamine 6-phosphate + ADP + H+ | cytosol | 2.7.1.59 | - | -
1,6-anhydrous-N-Acetylmuramate kinase | 1,6-anhydrous-N-Acetylmuramate + ATP + H2O → N-acetylmuramate 6-phosphate + ADP + H+ | cytosol | - | WP_009767339.1 | -
N-Acetyl-D-glucosamine(anhydrous)N-Acetylmuramyl-tetrapeptide beta -1,4-N-acetylglucosaminidase | N-Acetyl-D-glucosamine(anhydrous)N-Acetylmuramyl-tetrapeptide + H2O → N-Acetyl-D-glucosamine + 1,6-anhydrous-N-Acetylmuramyl-tetrapeptide | cytosol | - | WP_009767502.1 | -
Anhydrous-N-Acetylmuramyl-tetrapeptide amidase | 1,6-anhydrous-N-Acetylmuramyl-tetrapeptide + H2O → L-alanine-D-glutamate-meso-2,6-diaminoheptanedioate-D-alanine + 1,6-anhydrous-N-Acetylmuramate | cytosol | - | WP_009501417.1 | -
Murein D,D-endopeptidase (murein4px4p) (periplasm) | H2O + Two disacharide linked murein units, tetrapeptide corsslinked tetrapeptide (A2pm->D-ala) (middle of chain) → Two linked disacharide tetrapeptide murein units (uncrosslinked, middle of chain) | periplasm | - | WP_009501581.1 | -
Murein lytic transglycosylase (murein4p4p) (periplasm) | Two linked disacharide tetrapeptide murein units (uncrosslinked, middle of chain) → 2 N-Acetyl-D-glucosamine(anhydrous)N-Acetylmuramyl-tetrapeptide | periplasm | - | WP_009501217.1 or WP_009501587.1 or WP_009501803.1 or WP_009502166.1 or WP_040624765.1 or WP_083874871.1 | -
Murein L,D-endopeptidase (murein5px3p) (periplasm) | H2O + Two disacharide linked murein units, pentapeptide corsslinked tripeptide (A2pm->A2pm) (middle of chain) → Two linked disacharide pentapeptide and tripeptide murein units (uncrosslinked, middle of chain) | periplasm | - | WP_009501134.1 or WP_009501998.1 or WP_009501999.1 or WP_009767462.1 | -
Murein lytic transglycosylase (murein4p3p) (periplasm) | Two linked disacharide tetrapeptide and tripeptide murein units (uncrosslinked, middle of chain) → N-Acetyl-D-glucosamine(anhydrous)N-Acetylmuramyl-tripeptide + N-Acetyl-D-glucosamine(anhydrous)N-Acetylmuramyl-tetrapeptide | periplasm | - | WP_009501217.1 or WP_009501587.1 or WP_009501803.1 or WP_009502166.1 or WP_040624765.1 or WP_083874871.1 | -
GlcNAc-anhMurNAc tripeptide transport in via proton symport (periplasm) | N-Acetyl-D-glucosamine(anhydrous)N-Acetylmuramyl-tripeptide [periplasm] + H+ [periplasm] → N-Acetyl-D-glucosamine(anhydrous)N-Acetylmuramyl-tripeptide [cytosol] + H+ [cytosol] | several | - | WP_009501809.1 | -
N-Acetyl-D-glucosamine(anhydrous)N-Acetylmuramyl-tripeptide amidase | N-Acetyl-D-glucosamine(anhydrous)N-Acetylmuramyl-tripeptide + H2O → L-alanine-D-glutamate-meso-2,6-diaminoheptanedioate + N-Acetyl-D-glucosamine(anhydrous)N-Acetylmuramic acid | cytosol | - | WP_009501417.1 | -
UDP-N-acetylmuramate:L-alanyl-gamma-D-glutamyl-meso-diaminopimelate ligase | L-alanine-D-glutamate-meso-2,6-diaminoheptanedioate + ATP + UDP-N-acetylmuramate → ADP + H+ + Phosphate + UDP-N-acetylmuramoyl-L-alanyl-D-gamma-glutamyl-meso-2,6-diaminopimelate | cytosol | - | WP_009767022.1 | -
N-Acetyl-D-glucosamine(anhydrous)N-Acetylmuramyl-tripeptide beta -1,4-N-acetylglucosaminidase | N-Acetyl-D-glucosamine(anhydrous)N-Acetylmuramyl-tripeptide + H2O → N-Acetyl-D-glucosamine + 1,6-anhydrous-N-Acetylmuramyl-tripeptide | cytosol | - | WP_009767502.1 | -
Anhydrous-N-Acetylmuramyl-tripeptide amidase | 1,6-anhydrous-N-Acetylmuramyl-tripeptide + H2O → L-alanine-D-glutamate-meso-2,6-diaminoheptanedioate + 1,6-anhydrous-N-Acetylmuramate | cytosol | - | WP_009501417.1 | -
Murein lytic transglycosylase (murein3p3p) (periplasm) | Two linked disacharide tripeptide murein units (uncrosslinked, middle of chain) → 2 N-Acetyl-D-glucosamine(anhydrous)N-Acetylmuramyl-tripeptide | periplasm | - | WP_009501217.1 or WP_009501587.1 or WP_009501803.1 or WP_009502166.1 or WP_040624765.1 or WP_083874871.1 | -

Genes: WP_009501417.1, WP_009767502.1, WP_009501809.1, WP_009767339.1, WP_009767327.1, WP_009501581.1, WP_009501134.1, WP_009501998.1, WP_009501999.1, WP_009767462.1, WP_009501217.1, WP_009501587.1, WP_009501803.1, WP_009502166.1, WP_040624765.1, WP_083874871.1, WP_009767022.1

Subsystem: Murein Recycling